A KEGG organism pathway
Organism: Metabacillus sediminilitoris (Prokaryotes > Bacteria > Bacilli > Metabacillus)
Genes are placed on KEGG's reference pathway by orthology. The organism may not use every step.

## Interactions and regulation (reference wiring, genes placed by orthology)
  Key: -> activation, -| inhibition, => induced expression, =| repressed expression, --- binding, -+- dissociation, ..> indirect effect, -/- lost interaction, ... state change.
  Orthophosphate is linked to GMB29_20835 [phoR] (relation type not given)
  GMB29_20835 [phoR] -> GMB29_20840 [phoB1] (phosphorylation)
  GMB29_20840 [phoB1] => GMB29_25650 [ALP]; GMB29_10355 [phoD]
  GMB29_23300 [cssS] -> GMB29_23295 [cssR] (phosphorylation)
  GMB29_23295 [cssR] => GMB29_23290 [degP]
  comX -> GMB29_22815 [comP]
  GMB29_22815 [comP] -> GMB29_22810 [comA] (phosphorylation)
  GMB29_24575 [degS] -> GMB29_24570 [degU] (phosphorylation)
  Potassium cation -> GMB29_05480 [kdpD]
  Bacitracin/Ramoplanin A2/Vancomycin is linked to GMB29_26020 [liaS] (relation type not given)
  GMB29_26020 [liaS] -> GMB29_26015 [liaR] (phosphorylation)
  GMB29_26015 [liaR] => GMB29_26035 [liaI]; GMB29_26030 [liaH]; GMB29_15590 [liaG]; GMB29_26020 [liaS]; GMB29_26015 [liaR]
  GMB29_22235 [desK] -> GMB29_02490 [desR]/GMB29_22240 [desR] (phosphorylation)
  GMB29_02490 [desR]/GMB29_22240 [desR] => GMB29_02485 [FAD6]
  Oxygen is linked to GMB29_16785 [resE] (relation type not given)
  GMB29_16785 [resE] -> GMB29_16790 [resD] (phosphorylation)
  GMB29_16790 [resD] => GMB29_06725 [COX15]/GMB29_18125 [COX15]
  walK -> GMB29_26695 [vicR] (phosphorylation)
  GMB29_26695 [vicR] => GMB29_01950 [sacB]
  Zinc cation/Lead is linked to GMB29_07180 [zraS] (relation type not given)
  Bacitracin is linked to GMB29_26475 [bceS] (relation type not given)
  GMB29_26475 [bceS] -> GMB29_26470 [bceR] (phosphorylation)
  GMB29_26470 [bceR] => GMB29_26480 [bceA]; GMB29_26485 [bceB]
  GMB29_23720 [yxdK] -> GMB29_23725 [yxdJ] (phosphorylation)
  GMB29_23725 [yxdJ] => GMB29_23715 [yxdL]; GMB29_23710 [yxdM]
  the complex of GMB29_02585 [cheA]/GMB29_14110 [cheA]/GMB29_17305 [cheA] + GMB29_01540 [mcp] group (GMB29_01540 [mcp], GMB29_07160 [mcp], GMB29_08815 [mcp], GMB29_18450 [mcp], GMB29_19720 [mcp], GMB29_21450 [mcp], GMB29_23305 [mcp], GMB29_25630 [mcp]) + GMB29_17300 [cheW]/GMB29_18865 [cheW] -> GMB29_14265 [cheY]/GMB29_17355 [cheY]; cheB; GMB29_16880 [cheV] (phosphorylation)
  cheB -| GMB29_01540 [mcp] group (demethylation)
  GMB29_02590 [cheR]/GMB29_14105 [cheR]/GMB29_16560 [cheR] -> GMB29_01540 [mcp] group (methylation)
  GMB29_24765 [arlS] -> GMB29_24770 [arlR] (phosphorylation)
  GMB29_04115 [kinB] group (GMB29_04115 [kinB], GMB29_11550 [kinB], GMB29_22720 [kinB], GMB29_26550 [kinB]) -> GMB29_25735 [spo0F] (phosphorylation)
  GMB29_25735 [spo0F] -> GMB29_20360 [spo0B] (phosphorylation)
  GMB29_20360 [spo0B] -> spo0A (phosphorylation)
  GMB29_08130 [kinA]/GMB29_16915 [kinA]/GMB29_24485 [kinA] -> GMB29_25735 [spo0F] (phosphorylation)
  GMB29_14960 [kinE] -> GMB29_25735 [spo0F]; spo0A (phosphorylation)
  Magnesium cation/Citrate is linked to GMB29_04630 [citS] (relation type not given)
  GMB29_04630 [citS] -> GMB29_04635 [citT] (phosphorylation)
  Succinate/Fumarate is linked to GMB29_22570 [dctS] (relation type not given)
  GMB29_22570 [dctS] -> GMB29_22575 [dctR] (phosphorylation)
  GMB29_22575 [dctR] => dctA
  GMB29_07555 [dctP] group (GMB29_07555 [dctP], GMB29_07870 [dctP], GMB29_08025 [dctP], GMB29_10085 [dctP], GMB29_13490 [dctP], GMB29_13505 [dctP], GMB29_22565 [dctP]) -> GMB29_22570 [dctS]
  (S)-Malate is linked to dcuS (relation type not given)
  dcuS -> GMB29_07505 [malR]/GMB29_10715 [malR]
  GMB29_07505 [malR]/GMB29_10715 [malR] => GMB29_05660 [ME2] group (GMB29_05660 [ME2], GMB29_07515 [ME2], GMB29_10705 [ME2], GMB29_20905 [ME2]); GMB29_07510 [maeN]/GMB29_10670 [maeN]
  GMB29_22300 [lytS] -> GMB29_22295 [lytT] (phosphorylation)
  L-Glutamine is linked to GMB29_04670 [glnK]/GMB29_07970 [glnK]/GMB29_09045 [glnK] (relation type not given)
  GMB29_04670 [glnK]/GMB29_07970 [glnK]/GMB29_09045 [glnK] -> GMB29_04665 [glnL]/GMB29_07975 [glnL]/GMB29_09050 [glnL] (phosphorylation)
  GMB29_04665 [glnL]/GMB29_07975 [glnL]/GMB29_09050 [glnL] => GMB29_07925 [glsA]; GMB29_07930 [glnT]
  GMB29_01965 [yesM] group (GMB29_01965 [yesM], GMB29_03505 [yesM], GMB29_05550 [yesM], GMB29_06175 [yesM], GMB29_06465 [yesM], GMB29_06590 [yesM], GMB29_08030 [yesM], GMB29_08915 [yesM], GMB29_12370 [yesM], GMB29_15340 [yesM]) -> GMB29_01960 [yesN] group (GMB29_01960 [yesN], GMB29_03450 [yesN], GMB29_03500 [yesN], GMB29_05545 [yesN], GMB29_06180 [yesN], GMB29_06470 [yesN], GMB29_06595 [yesN], GMB29_08920 [yesN], GMB29_09645 [yesN], GMB29_11750 [yesN], GMB29_12365 [yesN], GMB29_15335 [yesN]) (phosphorylation)
  flgM -| GMB29_17285 [fliA]

## Genes
  GMB29_20835: PAS domain-containing protein [K07636; EC 2.7.13.3]
  GMB29_20840: response regulator [K07658]
  GMB29_25650: alkaline phosphatase [K01077; EC 3.1.3.1]
  GMB29_10355: alkaline phosphatase [K01113; EC 3.1.3.1]
  pstS (GMB29_19690): phosphate ABC transporter substrate-binding protein PstS family protein [K02040]
  GMB29_23300: HAMP domain-containing protein [K07650; EC 2.7.13.3]
  GMB29_23295: response regulator [K07770]
  GMB29_23290: PDZ domain-containing protein [K04771; EC 3.4.21.107]
  GMB29_24500: flagellin [K02406]
  GMB29_17285: FliA/WhiG family RNA polymerase sigma factor [K02405]
  motA (GMB29_14880): flagellar motor stator protein MotA [K02556]
  GMB29_05480: sensor histidine kinase KdpD [K07646; EC 2.7.13.3]
  kdpA (GMB29_05465): potassium-transporting ATPase subunit A [K01546]
  kdpB (GMB29_05470): potassium-transporting ATPase subunit KdpB [K01547; EC 7.2.2.6]
  kdpC (GMB29_05475): potassium-transporting ATPase subunit KdpC [K01548]
  GMB29_10415: tripartite tricarboxylate transporter permease [K07793]
  GMB29_12345: tripartite tricarboxylate transporter permease [K07793]
  GMB29_23585: tripartite tricarboxylate transporter permease [K07793]
  GMB29_10410: hypothetical protein [K07794]
  GMB29_12340: hypothetical protein [K07794]
  GMB29_23590: tripartite tricarboxylate transporter TctB family protein [K07794]
  GMB29_10405: tripartite tricarboxylate transporter substrate binding protein [K07795]
  GMB29_12335: hypothetical protein [K07795]
  GMB29_23595: tripartite tricarboxylate transporter substrate binding protein [K07795]
  GMB29_16785: HAMP domain-containing protein [K07651; EC 2.7.13.3]
  GMB29_16790: response regulator [K07775]
  GMB29_06725: heme A synthase [K02259; EC 1.17.99.9]
  GMB29_18125: heme A synthase [K02259; EC 1.17.99.9]
  walK (GMB29_26690): cell wall metabolism sensor histidine kinase WalK [K07652; EC 2.7.13.3]
  GMB29_26695: response regulator [K07668]
  GMB29_01950: glycoside hydrolase family 68 protein [K00692; EC 2.4.1.10]
  dnaA (GMB29_00005): chromosomal replication initiator protein DnaA [K02313]
  GMB29_26475: sensor histidine kinase [K11629; EC 2.7.13.3]
  GMB29_26470: response regulator [K11630]
  GMB29_26480: ATP-binding cassette domain-containing protein [K11631]
  GMB29_26485: FtsX-like permease family protein [K11632]
  GMB29_23720: sensor histidine kinase [K11633; EC 2.7.13.3]
  GMB29_23725: response regulator [K11634]
  GMB29_23715: ATP-binding cassette domain-containing protein [K11635]
  GMB29_23710: FtsX-like permease family protein [K11636]
  GMB29_15870: D-alanyl-D-alanine carboxypeptidase family protein [K07260; EC 3.4.17.14]
  GMB29_24765: HAMP domain-containing protein [K18940; EC 2.7.13.3]
  GMB29_24770: response regulator [K18941]
  GMB29_08130: STAS domain-containing protein [K02491; EC 2.7.13.3]
  GMB29_16915: PAS domain S-box protein [K02491; EC 2.7.13.3]
  GMB29_24485: PAS domain S-box protein [K02491; EC 2.7.13.3]
  GMB29_04115: GHKL domain-containing protein [K07697; EC 2.7.13.3]
  GMB29_11550: sensor histidine kinase [K07697; EC 2.7.13.3]
  GMB29_22720: GHKL domain-containing protein [K07697; EC 2.7.13.3]
  GMB29_26550: sensor histidine kinase [K07697; EC 2.7.13.3]
  GMB29_22735: kinase [K06347]
  GMB29_14960: PAS domain S-box protein [K13533; EC 2.7.13.3]
  GMB29_25735: response regulator [K02490]
  GMB29_20360: sporulation protein [K06375; EC 2.7.-.-]
  spo0A (GMB29_19065): sporulation transcription factor Spo0A [K07699]
  GMB29_04630: GHKL domain-containing protein [K11637; EC 2.7.13.3]
  GMB29_04635: response regulator [K11638]
  GMB29_22570: GHKL domain-containing protein [K11691; EC 2.7.13.3]
  GMB29_22575: response regulator [K11692]
  dcuS (GMB29_07500): two-component system sensor histidine kinase DcuS [K11614; EC 2.7.13.3]
  dcuS (GMB29_10710): two-component system sensor histidine kinase DcuS [K11614; EC 2.7.13.3]
  GMB29_07505: response regulator [K11615]
  GMB29_10715: response regulator [K11615]
  GMB29_05660: NAD-dependent malic enzyme [K00027; EC 1.1.1.38]
  GMB29_07515: NAD-dependent malic enzyme [K00027; EC 1.1.1.38]
  GMB29_10705: NAD-dependent malic enzyme [K00027; EC 1.1.1.38]
  GMB29_20905: NAD-dependent malic enzyme [K00027; EC 1.1.1.38]
  GMB29_07510: malate permease [K11616]
  GMB29_10670: malate permease [K11616]
  GMB29_22300: sensor histidine kinase [K07704; EC 2.7.13.3]
  GMB29_22295: response regulator [K07705]
  GMB29_12465: MFS transporter [K08177]
  csrA (GMB29_24505): carbon storage regulator CsrA [K03563]
  comX (GMB29_22820): competence pheromone ComX [K02253]
  GMB29_22815: histidine kinase [K07680; EC 2.7.13.3]
  GMB29_22810: response regulator [K07691]
  GMB29_24575: histidine kinase [K07777; EC 2.7.13.3]
  GMB29_24570: response regulator [K07692]
  GMB29_22235: sensor histidine kinase [K07778; EC 2.7.13.3]
  GMB29_02490: response regulator [K07693]
  GMB29_22240: response regulator [K07693]
  GMB29_02485: fatty acid desaturase [K10255; EC 1.14.19.23, 1.14.19.45]
  GMB29_26020: sensor histidine kinase [K11617; EC 2.7.13.3]
  GMB29_26015: response regulator [K11618]
  GMB29_26035: flagellar basal body rod protein [K11619]
  GMB29_26030: PspA/IM30 family protein [K11620]
  GMB29_15590: DUF4097 family beta strand repeat protein [K11621]
  GMB29_26025: cell wall-active antibiotics response protein [K11622]
  GMB29_15195: P-II family nitrogen regulator [K04751]
  glnA (GMB29_14015): type I glutamate--ammonia ligase [K01915; EC 6.3.1.2]
  glnA (GMB29_14355): type I glutamate--ammonia ligase [K01915; EC 6.3.1.2]
  GMB29_07180: GHKL domain-containing protein [K07709; EC 2.7.13.3]
  GMB29_08240: 3-oxoacid CoA-transferase subunit A [K01034; EC 2.8.3.8, 2.8.3.9]
  GMB29_08245: 3-oxoacid CoA-transferase subunit B [K01035; EC 2.8.3.8, 2.8.3.9]
  GMB29_12290: short-chain fatty acid transporter [K02106]
  GMB29_10065: thiolase domain-containing protein [K00626; EC 2.3.1.9]
  GMB29_10450: acetyl-CoA C-acyltransferase [K00626; EC 2.3.1.9]
  GMB29_10610: acetyl-CoA C-acyltransferase [K00626; EC 2.3.1.9]
  GMB29_12295: acetyl-CoA C-acetyltransferase [K00626; EC 2.3.1.9]
  GMB29_21845: acetyl-CoA C-acyltransferase [K00626; EC 2.3.1.9]
  GMB29_23545: acetyl-CoA C-acyltransferase [K00626; EC 2.3.1.9]
  GMB29_25780: acetyl-CoA C-acetyltransferase [K00626; EC 2.3.1.9]
  dctA (GMB29_22555): C4-dicarboxylate transporter DctA [K11103]
  rpoN (GMB29_23905): RNA polymerase factor sigma-54 [K03092]
  GMB29_02590: protein-glutamate O-methyltransferase CheR [K00575; EC 2.1.1.80]
  GMB29_14105: protein-glutamate O-methyltransferase CheR [K00575; EC 2.1.1.80]
  GMB29_16560: chemotaxis protein CheR [K00575; EC 2.1.1.80]
  GMB29_01540: HAMP domain-containing protein [K03406]
  GMB29_07160: hypothetical protein [K03406]
  GMB29_08815: HAMP domain-containing protein [K03406]
  GMB29_18450: HAMP domain-containing protein [K03406]
  GMB29_19720: HAMP domain-containing protein [K03406]
  GMB29_21450: hypothetical protein [K03406]
  GMB29_23305: HAMP domain-containing protein [K03406]
  GMB29_25630: HAMP domain-containing protein [K03406]
  GMB29_17300: chemotaxis protein CheW [K03408]
  GMB29_18865: chemotaxis protein CheW [K03408]
  GMB29_02585: response regulator [K03407; EC 2.7.13.3]
  GMB29_14110: response regulator [K03407; EC 2.7.13.3]
  GMB29_17305: chemotaxis protein CheA [K03407; EC 2.7.13.3]
  GMB29_14265: response regulator [K03413]
  GMB29_17355: response regulator [K03413]
  cheB (GMB29_17310): chemotaxis-specific protein-glutamate methyltransferase CheB [K03412; EC 3.1.1.61, 3.5.1.44]
  GMB29_16880: response regulator [K03415]
  GMB29_07555: DctP family TRAP transporter solute-binding subunit [K11688]
  GMB29_07870: DctP family TRAP transporter solute-binding subunit [K11688]
  GMB29_08025: DctP family TRAP transporter solute-binding subunit [K11688]
  GMB29_10085: DctP family TRAP transporter solute-binding subunit [K11688]
  GMB29_13490: DctP family TRAP transporter solute-binding subunit [K11688]
  GMB29_13505: DctP family TRAP transporter solute-binding subunit [K11688]
  GMB29_22565: DctP family TRAP transporter solute-binding subunit [K11688]
  GMB29_07560: TRAP transporter small permease subunit [K11689]
  GMB29_07875: TRAP transporter small permease subunit [K11689]
  GMB29_08015: TRAP transporter small permease subunit [K11689]
  GMB29_10090: TRAP transporter small permease subunit [K11689]
  GMB29_13495: TRAP transporter small permease subunit [K11689]
  GMB29_07565: TRAP transporter large permease subunit [K11690]
  GMB29_07880: TRAP transporter large permease subunit [K11690]
  GMB29_08020: TRAP transporter large permease subunit [K11690]
  GMB29_10095: TRAP transporter large permease subunit [K11690]
  GMB29_13500: TRAP transporter large permease subunit [K11690]
  GMB29_04670: GHKL domain-containing protein [K07717; EC 2.7.13.3]
  GMB29_07970: GHKL domain-containing protein [K07717; EC 2.7.13.3]
  GMB29_09045: GHKL domain-containing protein [K07717; EC 2.7.13.3]
  GMB29_04665: response regulator [K07719]
  GMB29_07975: response regulator [K07719]
  GMB29_09050: response regulator [K07719]
  GMB29_07925: glutaminase [K01425; EC 3.5.1.2]
  GMB29_07930: amino acid carrier protein [K11626]
  GMB29_01965: HAMP domain-containing protein [K07718; EC 2.7.13.3]
  GMB29_03505: HAMP domain-containing protein [K07718; EC 2.7.13.3]
  GMB29_05550: HAMP domain-containing protein [K07718; EC 2.7.13.3]
  GMB29_06175: HAMP domain-containing protein [K07718; EC 2.7.13.3]
  GMB29_06465: HAMP domain-containing protein [K07718; EC 2.7.13.3]
  GMB29_06590: HAMP domain-containing protein [K07718; EC 2.7.13.3]
  GMB29_08030: HAMP domain-containing protein [K07718; EC 2.7.13.3]
  GMB29_08915: hypothetical protein [K07718; EC 2.7.13.3]
  GMB29_12370: HAMP domain-containing protein [K07718; EC 2.7.13.3]
  GMB29_15340: HAMP domain-containing protein [K07718; EC 2.7.13.3]
  GMB29_01960: response regulator [K07720]
  GMB29_03450: response regulator [K07720]
  GMB29_03500: response regulator [K07720]
  GMB29_05545: response regulator [K07720]
  GMB29_06180: response regulator [K07720]
  GMB29_06470: response regulator [K07720]
  GMB29_06595: response regulator [K07720]
  GMB29_08920: response regulator [K07720]
  GMB29_09645: AraC family transcriptional regulator [K07720]
  GMB29_11750: helix-turn-helix domain-containing protein [K07720]
  GMB29_12365: response regulator [K07720]
  GMB29_15335: response regulator [K07720]
  GMB29_06655: cytochrome ubiquinol oxidase subunit I [K00425; EC 7.1.1.7]
  GMB29_06650: hypothetical protein [K00426; EC 7.1.1.7]
  GMB29_02340: low molecular weight phosphotyrosine protein phosphatase [K25307; EC 3.1.3.48]
  flgM (GMB29_24535): flagellar biosynthesis anti-sigma factor FlgM [K02398]

## Compounds on the reference map, across all species
Oxygen; Orthophosphate; L-Glutamate; D-Glucose; Manganese; Oxaloacetate; Zinc cation; Succinate; L-Aspartate; L-Glutamine; Copper; Nitrite; D-Glucose 6-phosphate; Fumarate; (S)-Malate; Citrate; Acetoacetate; CO; Potassium cation; Nitrate; Hydrogen; Nickel; Magnesium cation; Ubiquinone; Nitric oxide; L-Noradrenaline; Nitrogen; L-Adrenaline; Menaquinone; L-Fucose; Trimethylamine N-oxide; Bacitracin; Tetrathionate; (3R)-3-Hydroxydodecanoyl-[acyl-carrier protein]; 2-Demethylmenaquinone; Fe-enterobactin; Vancomycin; Lead; Polymyxin B; N-(3-(S)-Hydroxybutyryl)homoserine lactone; 3-Hydroxy-palmitic acid methyl ester; Ramoplanin A2; Colistin sulfate; Fe3+; AI-2; 3',5'-Cyclic diGMP; CAI-1; 12-Methyltetradecanoic acid; cis-11-Methyl-2-dodecenoic acid; AIP-1; CSP; AIP-2; AIP-3; AIP-4; AgrD1 peptide

This pathway is Two-component system - Metabacillus sediminilitoris.
KEGG pathway msem02020
Class: Environmental Information Processing > Signal transduction

Two-component signal transduction systems enable bacteria to sense, respond, and adapt to changes in their environment or in their intracellular state. Each two-component system consists of a sensor protein-histidine kinase (HK) and a response regulator (RR). In the prototypical two-component pathway, the sensor HK phosphorylates its own conserved His residue in response to a signal(s) in the environment. Subsequently, the phosphoryl group of HK is transferred onto a specific Asp residue on the RR. The activated RR can then effect changes in cellular physiology, often by regulating gene expression. Two-component pathways thus often enable cells to sense and respond to stimuli by inducing changes in transcription.

## Related pathways
  Oxidative phosphorylation; Peptidoglycan biosynthesis; Nitrogen metabolism; Bacterial chemotaxis; Flagellar assembly; Bacterial secretion system
